Vesicle trafficking > ER export trafficking > vesicle tethering > TRAPP-I tethering complex > component TRAPPC3/BET3
Lupinus albus, MapMan bin assignment (PLAZA 5.0)

Identifier: 22.1.3.1.3
Parent bin: Vesicle trafficking > ER export trafficking > vesicle tethering > TRAPP-I tethering complex

Genes assigned to this bin (2):
- Lalb_Chr03g0030141
- Lalb_Chr19g0134771
